A KEGG organism pathway
Organism: Bradyrhizobium lupini (Prokaryotes > Bacteria > Alphaproteobacteria > Bradyrhizobium)
The steps and any description are KEGG's general ones. This genome's genes are matched to them by orthology.
Only part of this genome's gene assignments is listed here.

Reactions
  2-Bromomaleylacetate => 2-Maleylacetate. 2-Bromomaleylacetate + NADH + H+ <=> 2-Maleylacetate + NAD+ + Bromide (R07781, EC 1.3.1.32). Catalysed by maleylacetate reductase: AB3L03_05255, AB3L03_15935.
  Bromoxynil => 3,5-Dibromo-4-hydroxybenzamide. Bromoxynil + H2O <=> 3,5-Dibromo-4-hydroxybenzamide (R07780, EC 4.2.1.84). Catalysed by nitrile hydratase subunit alpha: nthA (AB3L03_37630); nitrile hydratase subunit beta: nthB (AB3L03_37635).
  5-Fluoromuconolactone => 2-Maleylacetate. 5-Fluoromuconolactone + H2O <=> 2-Maleylacetate + Hydrofluoric acid (R08120, EC 3.1.1.45). Catalysed by carboxymethylenebutenolidase: AB3L03_16615.
  4-Fluoromuconolactone => 2-Maleylacetate. 4-Fluoromuconolactone + H2O <=> 2-Maleylacetate + Hydrofluoric acid (R08121, EC 3.1.1.45). Catalysed by carboxymethylenebutenolidase: AB3L03_16615.

The pathway described above: Fluorobenzoate degradation - Bradyrhizobium lupini
KEGG pathway blup00364
Class: Metabolism > Xenobiotics biodegradation and metabolism
